Priestia aryabhattai C_CMRP_4_3_1

Carbohydrate-active enzymes of this genome, by CAZy family (locus or protein name [GenBank protein]).
Taxonomy ID: 412384
Lineage: cellular organisms; Bacteria; Bacillati; Bacillota; Bacilli; Caryophanales; Bacillaceae; Priestia
Glycoside Hydrolases (GH) in 22 proteins; GlycosylTransferases (GT) in 28 proteins; Polysaccharide Lyases (PL) in 1 proteins; Carbohydrate Esterases (CE) in 6 proteins; Carbohydrate-Binding Modules (CBM) in 10 proteins

GH2 (1): ACLZHR_17120 [XOV11473.1]
GH3 (1): ACLZHR_22325 (NagZ) [XOV12471.1]
GH4 (2): ACLZHR_22765 [XOV12558.1]; ACLZHR_23955 [XOV12786.1]
GH13 (4): ACLZHR_24545 [XOV12900.1]; ACLZHR_23020 (TreC) [XOV12609.1]; ACLZHR_20510 [XOV12122.1]; ACLZHR_15400 [XOV11149.1]
GH23 (1): ACLZHR_24205 [XOV12834.1]
GH25 (2): ACLZHR_16220 [XOV11304.1]; ACLZHR_15695 [XOV11207.1]
GH28 (1): ACLZHR_18370 [XOV11712.1]
GH32 (1): ACLZHR_19950 [XOV12013.1]
GH32+CBM66+CBM66+CBM38+GH32+CBM66 (1): ACLZHR_19780 [XOV11980.1]
GH42 (1): ACLZHR_18365 [XOV11711.1]
GH68 (2): ACLZHR_19955 [XOV12014.1]; ACLZHR_19810 [XOV11986.1]
GH170 (2): ACLZHR_23375 [XOV12673.1]; ACLZHR_22750 [XOV12555.1]
GT1 (1): ACLZHR_20180 [XOV12058.1]
GT2 (10): ACLZHR_22205 [XOV12447.1]; ACLZHR_16615 [XOV11381.1]; ACLZHR_22275 [XOV12461.1]; ACLZHR_16545 [XOV11367.1]; ACLZHR_17895 [XOV11620.1]; ACLZHR_23095 [XOV12623.1]; ACLZHR_22085 [XOV12424.1]; ACLZHR_22380 [XOV12482.1]; ACLZHR_17410 [XOV11529.1]; ACLZHR_16610 [XOV11380.1]
GT4 (7): ACLZHR_22005 [XOV12409.1]; ACLZHR_22000 [XOV12408.1]; ACLZHR_20770 (BshA) [XOV12172.1]; ACLZHR_22100 [XOV12427.1]; ACLZHR_22110 [XOV12429.1]; ACLZHR_22200 [XOV12446.1]; ACLZHR_16540 [XOV11366.1]
GT4+GT4 (1): ACLZHR_22175 [XOV12441.1]
GT11 (2): ACLZHR_22070 (fragment) [XOV12422.1]; ACLZHR_22075 (fragment) [XOV12423.1]
GT28 (1): ACLZHR_19345 [XOV11896.1]
GT51 (1): ACLZHR_20695 [XOV12157.1]
GT119 (2): ACLZHR_19465 (fragment) [XOV11918.1]; ACLZHR_20865 [XOV12191.1]
GT121 (1): ACLZHR_22210 [XOV12448.1]
GTnc (2): ACLZHR_22180 [XOV12442.1]; ACLZHR_22095 (fragment) [XOV12426.1]
PLnc (1): ACLZHR_22170 [XOV12440.1]
CE4 (4): ACLZHR_18065 [XOV11653.1]; ACLZHR_17850 [XOV11611.1]; ACLZHR_19340 [XOV11895.1]; ACLZHR_18135 [XOV11667.1]
CE9 (1): ACLZHR_21820 (NagA) [XOV12374.1]
CE14 (1): ACLZHR_20775 (Bshb1) [XOV12173.1]
CBM34+GH13 (1): ACLZHR_15920 [XOV11247.1]
CBM50 (3): ACLZHR_21275 [XOV12271.1]; ACLZHR_21115 [XOV12239.1]; ACLZHR_17260 [XOV11499.1]
CBM50+CBM50+CBM50 (1): ACLZHR_16385 [XOV11337.1]
CBM50+CBM50+GH18 (2): ACLZHR_20185 [XOV12059.1]; ACLZHR_19085 [XOV11846.1]
CBMnc (1): ACLZHR_24030 [XOV12800.1]